Pathway: Integrated stress response (ISR) signaling pathway - Desulfovibrio aminophilus
KEGG pathway dami04156
Organism: Desulfovibrio aminophilus (Prokaryotes > Bacteria > Thermodesulfobacteriota > Desulfovibrio)
Projected from a reference pathway through KEGG orthologs, so not all of it need apply to this organism.
Only part of this genome's gene assignments is listed here.
Class: Cellular Processes > Cell growth and death

## Genes
  dnaK (ACEB74_16065): molecular chaperone DnaK [K04043]
  groL (ACEB74_15285): chaperonin GroEL [K04077; EC 5.6.1.7]
